One subsystem of modelBCMVA (27410/27410-2020-group-project-group-7_vibrio-natriegens), a genome-scale metabolic model of Vibrio natriegens NBRC 15636 = ATCC 14048 = DSM 759: 8 reactions and 6 genes.
The model file names no subsystems; reactions are grouped by the subsystem or pathway that their identifiers have in BiGG, VMH, KEGG or MetaCyc, so a group may be only a fragment of its pathway.

1. D Lysine2 oxoglutarate aminotransferase
   2-Oxoglutarate + D-Lysine ⇌ D-Glutamate + 6-Amino-2-oxohexanoate  (cytosol)
   Genes: WP_024372863.1

2. D Lysinepyruvate aminotransferase
   Pyruvate + D-Lysine ⇌ D-Alanine + 6-Amino-2-oxohexanoate  (cytosol)
   Genes: WP_024372863.1

3. Lysine oxygenase, EC 1.13.12.2
   L-Lysine + O2 → CO2 + H+ + H2O + 5-Aminopentanamide  (cytosol)

4. APENTAMAH, EC 3.5.1.30
   H2O + 5-Aminopentanamide → 5-Aminopentanoate + Ammonia  (cytosol)
   Genes: WP_014230963.1

5. 5-aminopentanoate:2-oxoglutarate aminotransferase, EC 2.6.1.48
   2-Oxoglutarate + 5-Aminopentanoate ⇌ L-Glutamate + 5-Oxopentanoate  (cytosol)
   Genes: WP_020335347.1

6. Glutarate-semialdehyde:NAD+ oxidoreductase, EC 1.2.1.20
   H2O + NAD+ + 5-Oxopentanoate → 2 H+ + NADH + Glutarate  (cytosol)
   Genes: WP_014233736.1 or WP_020335229.1

7. Glutaryl-CoA synthetase, EC 6.2.1.6
   ATP + CoA + Glutarate → ADP + Phosphate + Glutaryl-CoA  (cytosol)
   Genes: WP_014231153.1

8. Glutaryl-CoA dehydrogenase (citosol), EC 1.3.99.7
   FAD + H+ + Glutaryl-CoA → Crotonoyl-CoA + CO2 + FADH2  (cytosol)

Subsystem: Lysine metabolism